Pathway: Riboflavin metabolism - Burkholderia arboris
KEGG pathway bari00740
Organism: Burkholderia arboris (Prokaryotes > Bacteria > Betaproteobacteria > Burkholderia)
Projected from a reference pathway through KEGG orthologs, so not all of it need apply to this organism.
Class: Metabolism > Metabolism of cofactors and vitamins

[Riboflavin biosynthesis, plants and bacteria, GTP => riboflavin/FMN/FAD (module M00125, complete in this genome)]
1. GTP => 2,5-Diamino-6-(5-phospho-D-ribosylamino)pyrimidin-4(3H)-one. GTP + 4 H2O <=> Formate + 2,5-Diamino-6-(5-phospho-D-ribosylamino)pyrimidin-4(3H)-one + 2 Orthophosphate (R00425, EC 3.5.4.25). Catalysed by GTP cyclohydrolase II: ribA (NLX30_27845); 3,4-dihydroxy 2-butanone 4-phosphate synthase / GTP cyclohydrolase II: ribBA (NLX30_04700), ribB (NLX30_28710), ribBA (NLX30_30890).
2. 2,5-Diamino-6-(5-phospho-D-ribosylamino)pyrimidin-4(3H)-one => 5-Amino-6-(5'-phosphoribosylamino)uracil. 2,5-Diamino-6-(5-phospho-D-ribosylamino)pyrimidin-4(3H)-one + H2O <=> 5-Amino-6-(5'-phosphoribosylamino)uracil + Ammonia (R03459, EC 3.5.4.26). Catalysed by diaminohydroxyphosphoribosylaminopyrimidine deaminase / 5-amino-6-(5-phosphoribosylamino)uracil reductase: ribD (NLX30_04725).
3. 5-Amino-6-(5'-phosphoribosylamino)uracil => 5-Amino-6-(5'-phospho-D-ribitylamino)uracil. 5-Amino-6-(5'-phospho-D-ribitylamino)uracil + NADP+ <=> 5-Amino-6-(5'-phosphoribosylamino)uracil + NADPH + H+ (R03458, EC 1.1.1.193). Catalysed by diaminohydroxyphosphoribosylaminopyrimidine deaminase / 5-amino-6-(5-phosphoribosylamino)uracil reductase: ribD.
4. 5-Amino-6-(5'-phospho-D-ribitylamino)uracil => 5-Amino-6-(1-D-ribitylamino)uracil. 5-Amino-6-(5'-phospho-D-ribitylamino)uracil + H2O <=> 5-Amino-6-(1-D-ribitylamino)uracil + Orthophosphate (R07280, EC 3.1.3.104). Catalysed by FMN hydrolase / 5-amino-6-(5-phospho-D-ribitylamino)uracil phosphatase: NLX30_19820.
5. New starting compound: D-Ribulose 5-phosphate => L-3,4-Dihydroxybutan-2-one 4-phosphate. D-Ribulose 5-phosphate <=> L-3,4-Dihydroxybutan-2-one 4-phosphate + Formate (R07281, EC 4.1.99.12). Catalysed by 3,4-dihydroxy 2-butanone 4-phosphate synthase: ribB (NLX30_15630); 3,4-dihydroxy 2-butanone 4-phosphate synthase / GTP cyclohydrolase II: ribBA, ribB.
6. 5-Amino-6-(1-D-ribitylamino)uracil + L-3,4-Dihydroxybutan-2-one 4-phosphate => 6,7-Dimethyl-8-(D-ribityl)lumazine. 5-Amino-6-(1-D-ribitylamino)uracil + L-3,4-Dihydroxybutan-2-one 4-phosphate <=> 6,7-Dimethyl-8-(D-ribityl)lumazine + 2 H2O + Orthophosphate (R04457, EC 2.5.1.78). Catalysed by 6,7-dimethyl-8-ribityllumazine synthase: ribH (NLX30_04695), NLX30_30465.
7. 6,7-Dimethyl-8-(D-ribityl)lumazine => Riboflavin. 2 6,7-Dimethyl-8-(D-ribityl)lumazine <=> Riboflavin + 5-Amino-6-(1-D-ribitylamino)uracil (R00066, EC 2.5.1.9). Catalysed by riboflavin synthase: NLX30_04720, NLX30_18520.
8. Riboflavin => FMN. ATP + Riboflavin <=> ADP + FMN (R00549, EC 2.7.1.26). Catalysed by riboflavin kinase / FMN adenylyltransferase: NLX30_14730.
9. FMN => FAD. ATP + FMN <=> Diphosphate + FAD (R00161, EC 2.7.7.2). Catalysed by riboflavin kinase / FMN adenylyltransferase: NLX30_14730.

[Further reactions]
* FMN => Riboflavin. FMN + H2O <=> Riboflavin + Orthophosphate (R00548, EC 3.1.3.102). Catalysed by FMN hydrolase / 5-amino-6-(5-phospho-D-ribitylamino)uracil phosphatase: NLX30_19820.
* FMN => Reduced FMN. Reduced FMN + NAD+ <=> FMN + NADH + H+ (R05705, EC 1.5.1.36). Catalysed by flavin reductase (NADH): hpaC (NLX30_19585).
* Reduced FMN => Dimethylbenzimidazole. Reduced FMN + Oxygen <=> Dimethylbenzimidazole + D-Erythrose 4-phosphate + H2O (R09083, EC 1.13.11.79). Catalysed by 5,6-dimethylbenzimidazole synthase: bluB (NLX30_04040).
* Dimethylallyl phosphate + Reduced FMN => Prenylated FMNH2. Dimethylallyl phosphate + Reduced FMN <=> Prenylated FMNH2 + Orthophosphate (R11225, EC 2.5.1.129). Catalysed by flavin prenyltransferase: NLX30_02365, NLX30_25925.
* FMN => Reduced FMN. Reduced FMN + NADP+ <=> FMN + NADPH + H+ (R05706, EC 1.5.1.38). Catalysed by FMN reductase: NLX30_25070, msuE (NLX30_34805).
* Riboflavin => Reduced riboflavin. Reduced riboflavin + NAD+ <=> Riboflavin + NADH + H+ (R09750, EC 1.5.1.36). Catalysed by flavin reductase (NADH): hpaC.
* FAD => FADH2. FADH2 + NAD+ <=> FAD + NADH + H+ (R09748, EC 1.5.1.36). Catalysed by flavin reductase (NADH): hpaC.
* Dimethylallyl diphosphate => Dimethylallyl phosphate. Dimethylallyl diphosphate + H2O <=> Dimethylallyl phosphate + Orthophosphate (R12896, EC 3.6.1.-). Catalysed by ADP-ribose diphosphatase: NLX30_13120.

[Modules complete in this genome]
* Riboflavin biosynthesis, plants and bacteria, GTP => riboflavin/FMN/FAD (M00125)
